MapMan bin: Protein modification > targeting peptide maturation > endomembrane system > gamma secretase complex > component APH1
Species: Actinidia chinensis
Database: MapMan bin assignment (PLAZA 5.0)
Identifier: 18.11.1.5.4
Parent bin: Protein modification > targeting peptide maturation > endomembrane system > gamma secretase complex

Genes assigned to this bin (2):
- Actinidia34608
- Actinidia35970
